Phytohormone action > ethylene > perception and signal transduction > signal transducer (EIN2)
Quercus lobata, MapMan bin assignment (PLAZA 5.0)

Identifier: 11.5.2.6
Parent bin: Phytohormone action > ethylene > perception and signal transduction

Genes assigned to this bin (1):
- EIN2 (NRAMP metal ion transporter family protein)
